# Tyrosine metabolism - Ammonifex degensii
KEGG pathway adg00350
Organism: Ammonifex degensii (Prokaryotes > Bacteria > Clostridia > Ammonifex)
The steps and any description are KEGG's general ones. This genome's genes are matched to them by orthology.
Class: Metabolism > Amino acid metabolism

[Reactions]
L-Tyrosine <=> 3-(4-Hydroxyphenyl)pyruvate. L-Tyrosine + 2-Oxoglutarate <=> 3-(4-Hydroxyphenyl)pyruvate + L-Glutamate (R00734, EC 2.6.1.1, 2.6.1.9). Catalysed by aspartate aminotransferase: Adeg_1380; histidinol-phosphate aminotransferase: Adeg_1155.
3,4-Dihydroxyphenylethyleneglycol <=> 3,4-Dihydroxymandelaldehyde. 3,4-Dihydroxyphenylethyleneglycol + NAD+ <=> 3,4-Dihydroxymandelaldehyde + NADH + H+ (R04880, EC 1.1.1.1). Catalysed by alcohol dehydrogenase, propanol-preferring: Adeg_1192.
